Clusters of the STRING functional association network
Organism: Chlamydia trachomatis D/UW-3/CX

UDP-N-acetylglucosamine metabolic process, and Bacterial transferase hexapeptide (six repeats): glmU, mrsA_2, glmS, yccA, ftsH
ATP transport, and Aromatic amino acid transport: tlcA, CT_066, CT_375, tlcB, tyrP_1, tyrP_2
Mixed, incl. Phospholipid biosynthetic process, and Iron-sulfur cluster assembly: CT_056, gcpE, fer, yaeM, yhfO, dxs, CT_398, ygbB, cysJ, yaeS, cdsA, cmk, plsC, ygbP, pgsA_1, minD, gp6D, CT_584, trpS, ispA, CT_683, CT_684, CT_685, CT_686, yfhO_1, parB, psdD, yphC, gpdA, CT_715, CT_716, CT_720, yfhO_2, yjbC, CT_724, birA, pgsA_2, ychB, rmuC, pssA, lytB
Mixed, incl. Iron-sulfur cluster assembly, and Cysteine desulfurase: fer, yhfO, CT_398, cysJ, minD, gp6D, CT_584, trpS, CT_683, CT_684, CT_685, CT_686, yfhO_1, parB, yphC, gpdA, CT_715, CT_716, CT_720, yfhO_2, yjbC, CT_724, birA
Mixed, incl. Iron-sulfur cluster assembly, and Cysteine desulfurase: fer, yhfO, CT_398, cysJ, CT_683, CT_684, CT_685, CT_686, yfhO_1, yphC, gpdA, CT_715, CT_716, CT_720, yfhO_2, yjbC, CT_724, birA
Mixed, incl. Iron-sulfur cluster assembly, and Cysteine desulfurase: fer, yhfO, CT_398, cysJ, CT_683, CT_684, CT_685, CT_686, yfhO_1, CT_720, yfhO_2
Sulfur relay system, and Sulfur metabolism: fer, yhfO, cysJ, CT_720, yfhO_2
Small ribosomal subunit: rs10, fusA, rs7, rs12, rs11, rs5, rs17, rs3, rs19, rs4, rs2, rs15
Mixed, incl. Ferrous iron transport protein B, and 6-phosphogluconate dehydrogenase, domain 2: yphC, gpdA, CT_715, CT_716, yjbC
Mixed, incl. tRNA synthetases class I (W and Y), and Chromosome partition: minD, gp6D, CT_584, trpS, parB
Isoprenoid metabolic process, and Glycerophospholipid biosynthetic process: CT_056, gcpE, yaeM, dxs, ygbB, yaeS, cdsA, cmk, plsC, ygbP, pgsA_1, ispA, psdD, pgsA_2, ychB, pssA, lytB
Prenyltransferase activity, and Glycerophospholipid biosynthetic process: yaeS, cdsA, cmk, plsC, ispA
Cytosolic small ribosomal subunit: rs11, rs5, rs17, rs3, rs19
Isoprene biosynthesis: gcpE, yaeM, dxs, ygbB, ygbP, ychB
Mixed, incl. Transposition, and tRNA 3-end processing: elaC, xerC, maf, CT_350, CT_351
Cellular amino acid biosynthetic process, and Virulence: CT_165, CT_166, CT_167, CT_168, trpR, trpB, trpA, trpC, CT_359, CT_360, dapA, lysC, asd, dapB, CT_365, aroA, aroL, aroC, aroB, aroE, CT_371, aaxA, aaxB, arcD, aroG, aspC, dapF, tarP, CT_873
Cellular amino acid biosynthetic process, and Amino-acid transport: dapA, lysC, asd, dapB, CT_365, aroA, aroL, aroC, aroB, aroE, CT_371, aaxA, aaxB, arcD, aroG, aspC, dapF
Chorismate metabolic process, and Amino-acid transport: aroA, aroL, aroC, aroB, aroE, CT_371, aaxA, aaxB, arcD, aroG
Chorismate metabolic process: aroA, aroL, aroC, aroB, aroE
Aspartate family amino acid biosynthetic process: dapA, lysC, asd, dapB, aspC, dapF
Mixed, incl. Nucleotide-diphospho-sugar transferases, and Phosphoprotein: CT_165, CT_166, CT_167, CT_168, tarP, CT_873
Mixed, incl. Proton transmembrane transporter activity, and Type III secretion system effector: CT_303, atpK, atpI, atpD, atpB, atpA, CT_309, atpE, CT_311, CT_621, CT_622, CT_623, ppa, CT_795
Proton transmembrane transporter activity: atpK, atpI, atpD, atpB, atpA, atpE
Type III secretion system effector, and Signal: CT_311, CT_621, CT_622, CT_623, CT_795
Mixed, incl. tRNA methyltransferase activity, and Rotamase: phoH, CT_016, yceC, mutY, ybgI, CT_388, yprS, yibK, mip, CT_550, dacC, CT_552, yggH, ytgB_2
Mixed, incl. tRNA methyltransferase activity, and Rotamase: yceC, mutY, ybgI, yibK, mip, yggH, ytgB_2
